# Selenocompound metabolism - Corynebacterium mustelae
KEGG pathway cmv00450
Organism: Corynebacterium mustelae (Prokaryotes > Bacteria > Actinomycetota > Corynebacterium)
Derived from the reference map by orthology, which does not show that the pathway is active here.
Class: Metabolism > Metabolism of other amino acids

Reactions
- L-Selenocysteine => L-Alanine + Hydrogen selenide. L-Selenocysteine + Reduced acceptor <=> Hydrogen selenide + L-Alanine + Acceptor (R03599, EC 4.4.1.16). Catalysed by cysteine desulfurase / selenocysteine lyase: csd2 (CMUST_08330).
- Selenate => Adenylyl selenate. ATP + Selenate <=> Diphosphate + Adenylyl selenate (R04929, EC 2.7.7.4). Catalysed by sulfate adenylyltransferase subunit 1: CMUST_13860; sulfate adenylyltransferase subunit 2: mmcV (CMUST_13865).
- L-Selenocysteine => L-Selenocystathionine. O-Phosphorylhomoserine + L-Selenocysteine <=> L-Selenocystathionine + Orthophosphate (R04944, EC 2.5.1.48). Catalysed by cystathionine gamma-synthase: metB (CMUST_12215).
- L-Selenocystathionine => Selenohomocysteine. L-Selenocystathionine + H2O <=> Selenohomocysteine + Ammonia + Pyruvate (R04941, EC 4.4.1.13). Catalysed by cysteine-S-conjugate beta-lyase: CMUST_11690.
- Selenohomocysteine => L-Selenomethionine. Selenohomocysteine + 5-Methyltetrahydropteroyltri-L-glutamate <=> L-Selenomethionine + Tetrahydropteroyltri-L-glutamate (R09365, EC 2.1.1.13). Catalysed by 5-methyltetrahydrofolate--homocysteine methyltransferase: metH (CMUST_08085).
- L-Selenomethionine => Selenomethionyl-tRNA(Met). ATP + L-Selenomethionine + tRNA(Met) <=> AMP + Diphosphate + Selenomethionyl-tRNA(Met) (R04773, EC 6.1.1.10). Catalysed by methionyl-tRNA synthetase: metG (CMUST_05075).
- L-Selenocysteine => L-Selenocystathionine. O-Succinyl-L-homoserine + L-Selenocysteine <=> L-Selenocystathionine + Succinate (R04946, EC 2.5.1.48). Catalysed by cystathionine gamma-synthase: metB.
- Selenite => Hydrogen selenide. Hydrogen selenide + 3 NADP+ + 3 H2O <=> Selenite + 3 NADPH + 5 H+ (R03596, EC 1.8.1.9). Catalysed by thioredoxin reductase (NADPH): trxB (CMUST_15405).
- Methylselenic acid => Methaneselenol. 2 NADPH + 2 H+ + Methylselenic acid <=> 2 NADP+ + 2 H2O + Methaneselenol (R09372, EC 1.8.1.9). Catalysed by thioredoxin reductase (NADPH): trxB.
